One subsystem of 16bestgem Dictyota dichotoma MALE, a genome-scale metabolic model of Dictyota dichotoma: 5 reactions and 7 genes.

- 2 ATP + L-glutamine + hydrogencarbonate + H2O -> L-glutamate + carbamoyl phosphate + 2 ADP + phosphate + 2 H+ in the cytosol. Carbon-dioxide:L-glutamine amido-ligase (ADP-forming,, encoded by (D_dichotoma_M_contig1810_5361_1) or (D_dichotoma_M_contig484_14965_1) or (D_dichotoma_M_contig760_18456_1) or (D_dichotoma_M_contig2258_7562_1) or (D_dichotoma_M_contig664_17575_1).
- L-aspartate + carbamoyl phosphate <-> H+ + N-carbamoyl-L-aspartate + phosphate in the cytosol. Carbamoyl-phosphate:L-aspartate carbamoyltransferase, encoded by (D_dichotoma_M_contig1810_5361_1) or (D_dichotoma_M_contig760_18456_1) or (D_dichotoma_M_contig664_17575_1).
- (S)-dihydroorotate + H2O <-> H+ + N-carbamoyl-L-aspartate in the cytosol. (S)-Dihydroorotate amidohydrolase, encoded by (D_dichotoma_M_contig760_18456_1) or (D_dichotoma_M_contig1810_5361_1) or (D_dichotoma_M_contig2723_9416_1) or (D_dichotoma_M_contig664_17575_1).
- orotidine 5'-phosphate + diphosphate <-> 5-phospho-α-D-ribose 1-diphosphate + orotate in the cytosol. Orotidine-5'-phosphate:pyrophosphate phosphoribosyltransferase, encoded by D_dichotoma_M_contig2396_8167_1.
- H+ + orotidine 5'-phosphate -> CO2 + UMP in the cytosol. Orotidine-5'-phosphate carboxy-lyase, encoded by D_dichotoma_M_contig2396_8167_1.

Subsystem: UMP biosynthesis III